One subsystem of EMBL GEMs Tsukamurella pulmonis DSM 44142, a genome-scale metabolic model of Tsukamurella pulmonis DSM 44142: 3 reactions and 9 genes.
The model file names no subsystems; reactions are grouped by the subsystem or pathway that their identifiers have in BiGG, VMH, KEGG or MetaCyc, so a group may be only a fragment of its pathway.

- Crotonoyl-CoA + H+ + Nicotinamide adenine dinucleotide - reduced → Butanoyl-CoA + Nicotinamide adenine dinucleotide in the cytosol. Acyl-CoA dehydrogenase (butanoyl-CoA) (EC 1.3.99.2), encoded by WP_068528292.1 or WP_068533935.1 or WP_068535222.1 or WP_068565299.1 or WP_068568355.1.
- H+ + Trans-Hex-2-enoyl-CoA + Nicotinamide adenine dinucleotide - reduced → Hexanoyl-CoA (n-C6:0CoA) + Nicotinamide adenine dinucleotide in the cytosol. Acyl-CoA dehydrogenase (hexanoyl-CoA) (EC 1.3.1.44), encoded by WP_068533935.1 or WP_068568355.1.
- ATP + Coenzyme A + Tetradecanoate (n-C14:0) → AMP + Diphosphate + Tetradecanoyl-CoA (n-C14:0CoA) in the cytosol. Fatty acid  CoA ligase  tetradecanoate, encoded by WP_068533160.1 or WP_068564554.1 or WP_068565550.1 or WP_082756545.1.

Genes: WP_068528292.1, WP_068533935.1, WP_068535222.1, WP_068565299.1, WP_068568355.1, WP_068533160.1, WP_068564554.1, WP_068565550.1, WP_082756545.1

Subsystem: Fatty Acid Degradation